Nucleotide Metabolism in Streptomyces clavuligerus F613 1
Subsystem of EMBL GEMs Streptomyces clavuligerus F613 1, a genome-scale metabolic model of Streptomyces clavuligerus F613 1. It holds 3 reactions and 3 genes.
The model file names no subsystems; reactions are grouped by the subsystem or pathway that their identifiers have in BiGG, VMH, KEGG or MetaCyc, so a group may be only a fragment of its pathway.

1. Adenylate kinase (Inorganic triphosphate), EC 2.7.4.3
   AMP + Inorganic triphosphate <=> ADP + Diphosphate  (cytosol)
   Genes: CRV15_RS10175

2. CTP synthase  NH3, EC 6.3.4.2
   ATP + Ammonium + UTP => ADP + CTP + 2 H+ + Phosphate  (cytosol)
   Genes: pyrG

3. 5-Methylcytosine aminohydrolase, EC 3.5.4.1
   H+ + H2O + 5-Methylcytosine <=> Ammonium + Thymine  (cytosol)
   Genes: tadA